Vitamin B6 metabolism - Acidaminococcus timonensis
KEGG pathway atio00750
Organism: Acidaminococcus timonensis (Prokaryotes > Bacteria > other Bacillota > Acidaminococcus)
Derived from the reference map by orthology, which does not show that the pathway is active here.
Only part of this genome's gene assignments is listed here.
Class: Metabolism > Metabolism of cofactors and vitamins

Reactions
  2-Oxo-3-hydroxy-4-phosphobutanoate <=> O-Phospho-4-hydroxy-L-threonine. O-Phospho-4-hydroxy-L-threonine + 2-Oxoglutarate <=> 2-Oxo-3-hydroxy-4-phosphobutanoate + L-Glutamate (R05085, EC 2.6.1.52). Catalysed by phosphoserine aminotransferase: serC (ACFWTX_05090).
